Transport, Inner Membrane in Acetobacter aceti TMW2 1153
Subsystem of EMBL GEMs Acetobacter aceti TMW2 1153, a genome-scale metabolic model of Acetobacter aceti TMW2 1153. It holds 145 reactions and 47 genes.
The model file names no subsystems; reactions are grouped by the subsystem or pathway that their identifiers have in BiGG, VMH, KEGG or MetaCyc, so a group may be only a fragment of its pathway.

1. 1,2 diacylglycerol transport via flipping (periplasm to cytoplasm, n-C12:0) (12DGR120tipp)
   1,2-Diacyl-sn-glycerol (didodecanoyl, n-C12:0) [periplasm] -> 1,2-Diacyl-sn-glycerol (didodecanoyl, n-C12:0) [cytosol]

2. 1,2 diacylglycerol transport via flipping (periplasm to cytoplasm, n-C14:0) (12DGR140tipp)
   1,2-Diacyl-sn-glycerol (ditetradecanoyl, n-C14:0) [periplasm] -> 1,2-Diacyl-sn-glycerol (ditetradecanoyl, n-C14:0) [cytosol]

3. 1,2 diacylglycerol transport via flipping (periplasm to cytoplasm, n-C14:1) (12DGR141tipp)
   1,2-Diacyl-sn-glycerol (ditetradec-7-enoyl, n-C14:1) [periplasm] -> 1,2-Diacyl-sn-glycerol (ditetradec-7-enoyl, n-C14:1) [cytosol]

4. 1,2 diacylglycerol transport via flipping (periplasm to cytoplasm, n-C16:0) (12DGR160tipp)
   1,2-Diacyl-sn-glycerol (dihexadecanoyl, n-C16:0) [periplasm] -> 1,2-Diacyl-sn-glycerol (dihexadecanoyl, n-C16:0) [cytosol]

5. 1,2 diacylglycerol transport via flipping (periplasm to cytoplasm, n-C16:1) (12DGR161tipp)
   1,2-Diacyl-sn-glycerol (dihexadec-9-enoyl, n-C16:1) [periplasm] -> 1,2-Diacyl-sn-glycerol (dihexadec-9-enoyl, n-C16:1) [cytosol]

6. 1,2 diacylglycerol transport via flipping (periplasm to cytoplasm, n-C18:0) (12DGR180tipp)
   1,2-Diacyl-sn-glycerol (dioctadecanoyl, n-C18:0) [periplasm] -> 1,2-Diacyl-sn-glycerol (dioctadecanoyl, n-C18:0) [cytosol]

7. 1,2 diacylglycerol transport via flipping (periplasm to cytoplasm, n-C18:1) (12DGR181tipp)
   1,2-Diacyl-sn-glycerol (dioctadec-11-enoyl, n-C18:1) [periplasm] -> 1,2-Diacyl-sn-glycerol (dioctadec-11-enoyl, n-C18:1) [cytosol]

8. (S)-Propane-1,2-diol facilitated transport (periplasm) (12PPDStpp)
   (S)-Propane-1,2-diol [periplasm] <-> (S)-Propane-1,2-diol [cytosol]
   Genes: WP_077813221.1

9. 2-Acyl-sn-glycero-3-phosphatidate (n-C12:0) transporter via facilitated diffusion (periplasm) (2AGPA120tipp)
   2-dodecanoyl-sn-glycerol 3-phosphate [periplasm] -> 2-dodecanoyl-sn-glycerol 3-phosphate [cytosol]

10. 2-Acyl-sn-glycero-3-phosphatidate (n-C14:0) transporter via facilitated diffusion (periplasm) (2AGPA140tipp)
   2-tetradecanoyl-sn-glycerol 3-phosphate [periplasm] -> 2-tetradecanoyl-sn-glycerol 3-phosphate [cytosol]

11. 2-Acyl-sn-glycero-3-phosphatidate (n-C14:1) transporter via facilitated diffusion (periplasm) (2AGPA141tipp)
   2-tetradec-7-enoyl-sn-glycerol 3-phosphate [periplasm] -> 2-tetradec-7-enoyl-sn-glycerol 3-phosphate [cytosol]

12. 2-Acyl-sn-glycero-3-phosphatidate (n-C16:1) transporter via facilitated diffusion (periplasm) (2AGPA161tipp)
   2-hexadec-9-enoyl-sn-glycerol 3-phosphate [periplasm] -> 2-hexadec-9-enoyl-sn-glycerol 3-phosphate [cytosol]

13. 2-Acyl-sn-glycero-3-phosphatidate (n-C18:1) transporter via facilitated diffusion (periplasm) (2AGPA181tipp)
   2-octadec-11-enoyl-sn-glycerol 3-phosphate [periplasm] -> 2-octadec-11-enoyl-sn-glycerol 3-phosphate [cytosol]

14. 2-Acyl-sn-glycero-3-phosphoethanolamine (n-C12:0) transporter via facilitated diffusion (periplasm) (2AGPE120tipp)
   2-Acyl-sn-glycero-3-phosphoethanolamine (n-C12:0) [periplasm] -> 2-Acyl-sn-glycero-3-phosphoethanolamine (n-C12:0) [cytosol]

15. 2-Acyl-sn-glycero-3-phosphoethanolamine (n-C14:0) transporter via facilitated diffusion (periplasm) (2AGPE140tipp)
   2-Acyl-sn-glycero-3-phosphoethanolamine (n-C14:0) [periplasm] -> 2-Acyl-sn-glycero-3-phosphoethanolamine (n-C14:0) [cytosol]

16. 2-Acyl-sn-glycero-3-phosphoethanolamine (n-C14:1) transporter via facilitated diffusion (periplasm) (2AGPE141tipp)
   2-Acyl-sn-glycero-3-phosphoethanolamine (n-C14:1) [periplasm] -> 2-Acyl-sn-glycero-3-phosphoethanolamine (n-C14:1) [cytosol]

17. 2-Acyl-sn-glycero-3-phosphoethanolamine (n-C16:0) transporter via facilitated diffusion (periplasm) (2AGPE160tipp)
   2-Acyl-sn-glycero-3-phosphoethanolamine (n-C16:0) [periplasm] -> 2-Acyl-sn-glycero-3-phosphoethanolamine (n-C16:0) [cytosol]

18. 2-Acyl-sn-glycero-3-phosphoethanolamine (n-C18:0) transporter via facilitated diffusion (periplasm) (2AGPE180tipp)
   2-Acyl-sn-glycero-3-phosphoethanolamine (n-C18:0) [periplasm] -> 2-Acyl-sn-glycero-3-phosphoethanolamine (n-C18:0) [cytosol]

19. 2-Acyl-sn-glycero-3-phosphoethanolamine (n-C18:1) transporter via facilitated diffusion (periplasm) (2AGPE181tipp)
   2-Acyl-sn-glycero-3-phosphoethanolamine (n-C18:1) [periplasm] -> 2-Acyl-sn-glycero-3-phosphoethanolamine (n-C18:1) [cytosol]

20. 2DHGLCNkt tpp (2DHGLCNkt_tpp)
   H+ [periplasm] + 2-Dehydro-D-gluconate [periplasm] -> H+ [cytosol] + 2-Dehydro-D-gluconate [cytosol]

21. D Glycerate 2 phosphate phosphate antiporter periplasm (2PGt6pp)
   Phosphate [cytosol] + D-Glycerate 2-phosphate [periplasm] -> D-Glycerate 2-phosphate [cytosol] + Phosphate [periplasm]

22. 3-hydroxypropionate transport via proton symport (periplasm) (3HPPtpp)
   3-Hydroxypropanoate [cytosol] + H+ [cytosol] -> 3-Hydroxypropanoate [periplasm] + H+ [periplasm]

23. 3 Phospho D glycerate phosphate antiporter periplasm (3PGt6pp)
   Phosphate [cytosol] + 3-Phospho-D-glycerate [periplasm] -> 3-Phospho-D-glycerate [cytosol] + Phosphate [periplasm]

24. 4 hydroxyphenylacetate transport in via proton symport periplasm (4HOXPACt2pp)
   H+ [periplasm] + 4-Hydroxyphenylacetate [periplasm] -> H+ [cytosol] + 4-Hydroxyphenylacetate [cytosol]
   Genes: WP_077812717.1 or WP_077813817.1

25. 4-hydroxy-L-threonine transport (4HTHRtrpp)
   H+ [periplasm] + 4-Hydroxy-L-threonine [periplasm] <-> 4-Hydroxy-L-threonine [cytosol] + H+ [cytosol]

26. Cisaconitate transport periplasm (ACONCtupp)
   Cis-Aconitate [periplasm] -> Cis-Aconitate [cytosol]

27. Acetate reversible transport via proton symport (periplasm) (ACt2rpp)
   Acetate [periplasm] + H+ [periplasm] <-> Acetate [cytosol] + H+ [cytosol]
   Genes: WP_077811868.1

28. Adenosine transport in via proton symport (periplasm) (ADNt2pp)
   Adenosine [periplasm] + H+ [periplasm] <-> Adenosine [cytosol] + H+ [cytosol]

29. 2-oxoglutarate reversible transport via symport (periplasm) (AKGt2rpp)
   2-Oxoglutarate [periplasm] + H+ [periplasm] <-> 2-Oxoglutarate [cytosol] + H+ [cytosol]
   Genes: WP_077811842.1

30. D-alanyl-D-alanine (DalaDala) transport via ABC system (periplasm) (ALAALAabcpp)
   ATP [cytosol] + H2O [cytosol] + D-Alanyl-D-alanine [periplasm] -> ADP [cytosol] + D-Alanyl-D-alanine [cytosol] + H+ [cytosol] + Phosphate [cytosol]

31. Allantoin transport in via proton symport (periplasm) (ALLTNt2rpp)
   Allantoin [periplasm] + H+ [periplasm] <-> Allantoin [cytosol] + H+ [cytosol]
   Genes: WP_077813290.1

32. L-arginine transport via ABC system (periplasm) (ARGabcpp), EC 3.6.3.21
   ATP [cytosol] + H2O [cytosol] + L-Arginine [periplasm] -> ADP [cytosol] + L-Arginine [cytosol] + H+ [cytosol] + Phosphate [cytosol]
   Genes: WP_077813076.1 and WP_077813077.1

33. Arginine/agmatine antiport (periplasm) (ARGAGMt7pp)
   Agmatine [cytosol] + L-Arginine [periplasm] <-> L-Arginine [cytosol] + Agmatine [periplasm]

34. L-asparagine reversible transport via proton symport (periplasm) (ASNt2rpp)
   L-Asparagine [periplasm] + H+ [periplasm] <-> L-Asparagine [cytosol] + H+ [cytosol]
   Genes: WP_077812218.1

35. Aspartate transport via proton symport (2 H) (periplasm) (ASPt2_2pp)
   L-Aspartate [periplasm] + 2 H+ [periplasm] -> L-Aspartate [cytosol] + 2 H+ [cytosol]
   Genes: WP_077811868.1

36. Butanesulfonate transport via ABC system (periplasm) (BUTSO3abcpp)
   ATP [cytosol] + H2O [cytosol] + Butanesulfonate [periplasm] -> ADP [cytosol] + Butanesulfonate [cytosol] + H+ [cytosol] + Phosphate [cytosol]
   Genes: (WP_077811979.1 and WP_077814221.1 and WP_077814222.1) or (WP_077811979.1 and WP_077814222.1 and WP_077814223.1)

37. Butyrate transport via proton symport, reversible (periplasm) (BUTt2rpp)
   Butyrate (n-C4:0) [periplasm] + H+ [periplasm] <-> Butyrate (n-C4:0) [cytosol] + H+ [cytosol]

38. Benzoate transport in via proton symport (periplasm) (BZt1pp)
   H+ [periplasm] + Benzoate [periplasm] -> H+ [cytosol] + Benzoate [cytosol]
   Genes: WP_077811868.1

39. Calcium transport via ABC system (periplasm) (CA2abcpp), EC 3.6.3.8
   ATP [cytosol] + H2O [cytosol] + Calcium [periplasm] -> ADP [cytosol] + Calcium [cytosol] + H+ [cytosol] + Phosphate [cytosol]

40. L-Cysteinylglycine (Cys-Gly) transport via ABC system (periplasm) (CGLYabcpp)
   ATP [cytosol] + H2O [cytosol] + Cys-Gly [periplasm] -> ADP [cytosol] + Cys-Gly [cytosol] + H+ [cytosol] + Phosphate [cytosol]

41. CITt kt (CITt_kt)
   Citrate [periplasm] + H+ [periplasm] -> Citrate [cytosol] + H+ [cytosol]
   Genes: WP_077814115.1

42. CO2 transporter via diffusion (periplasm) (CO2tpp)
   CO2 [periplasm] <-> CO2 [cytosol]
   Genes: none (spontaneous)

43. L-carnitine transport via ABC system (periplasm) (CRNabcpp)
   ATP [cytosol] + H2O [cytosol] + L-Carnitine [periplasm] -> ADP [cytosol] + L-Carnitine [cytosol] + H+ [cytosol] + Phosphate [cytosol]

44. L-carnitine outward transport (H+ antiport) (CRNt2rpp)
   L-Carnitine [periplasm] + H+ [periplasm] <-> L-Carnitine [cytosol] + H+ [cytosol]
   Genes: WP_077812403.1 or WP_077814115.1

45. D-carnitine outward transport (H+ antiport) (CRNDt2rpp)
   D-Carnitine [periplasm] + H+ [periplasm] <-> D-Carnitine [cytosol] + H+ [cytosol]
   Genes: WP_077812403.1 or WP_077814115.1

46. Chromate transport via ABC system (periplasm) (CRO4abcpp)
   ATP [cytosol] + H2O [cytosol] + Chromate [periplasm] -> ADP [cytosol] + H+ [cytosol] + Phosphate [cytosol] + Chromate [cytosol]
   Genes: WP_077812425.1 and WP_077812426.1 and WP_077812427.1 and WP_077812428.1

47. Crotonobetaine transport via ABC system (periplasm) (CTBTabcpp)
   ATP [cytosol] + H2O [cytosol] + Crotonobetaine [periplasm] -> ADP [cytosol] + Crotonobetaine [cytosol] + H+ [cytosol] + Phosphate [cytosol]

48. Cronobetaine outward transport (H+ antiport) (CTBTt2rpp)
   Crotonobetaine [periplasm] + H+ [periplasm] <-> Crotonobetaine [cytosol] + H+ [cytosol]
   Genes: WP_077812403.1 or WP_077814115.1

49. Cytidine transport in via proton symport (periplasm) (CYTDt2pp)
   Cytidine [periplasm] + H+ [periplasm] <-> Cytidine [cytosol] + H+ [cytosol]

50. D-alanine transport in via proton symport (periplasm) (DALAt2pp)
   D-Alanine [periplasm] + H+ [periplasm] -> D-Alanine [cytosol] + H+ [cytosol]

51. Deoxy D ribose transport via proton symport periplasm (DRIBtpp)
   H+ [periplasm] + Deoxyribose [periplasm] <-> H+ [cytosol] + Deoxyribose [cytosol]

52. 1-deoxy-d-xyluose transport (DXYLUDtpp)
   H+ [periplasm] + 1-deoxy-D-xylulose [periplasm] -> 1-deoxy-D-xylulose [cytosol] + H+ [cytosol]

53. Ethanesulfonate transport via ABC system (periplasm) (ETHSO3abcpp)
   ATP [cytosol] + H2O [cytosol] + Ethanesulfonate [periplasm] -> ADP [cytosol] + Ethanesulfonate [cytosol] + H+ [cytosol] + Phosphate [cytosol]
   Genes: (WP_077811979.1 and WP_077814221.1 and WP_077814222.1) or (WP_077811979.1 and WP_077814222.1 and WP_077814223.1) or (WP_077811979.1 and WP_077814222.1 and WP_077814224.1)

54. Ethanol reversible transport via diffusion (periplasm) (ETOHtrpp)
   Ethanol [periplasm] <-> Ethanol [cytosol]
   Genes: none (spontaneous)

55. Enterochelin transport (secretion) (FEENTERtpp)
   Enterochelin [cytosol] + H+ [periplasm] -> H+ [cytosol] + Enterochelin [periplasm]
   Genes: WP_077813896.1

56. Formamide transport (FOAMtrpp)
   Formamide [cytosol] <-> Formamide [periplasm]

57. Fumarate transport via proton symport (2 H) (periplasm) (FUMt2_2pp)
   Fumarate [periplasm] + 2 H+ [periplasm] -> Fumarate [cytosol] + 2 H+ [cytosol]
   Genes: WP_077811868.1

58. D-galactonate transport via proton symport (periplasm) (GALCTNt2pp)
   D-Galactonate [periplasm] + H+ [periplasm] -> D-Galactonate [cytosol] + H+ [cytosol]
   Genes: WP_077813830.1

59. D-galactose transport in via proton symport (periplasm) (GALt2pp)
   D-Galactose [periplasm] + H+ [periplasm] -> D-Galactose [cytosol] + H+ [cytosol]
   Genes: WP_077812401.1

60. D-galacturonate transport via proton symport, reversible (periplasm) (GALURt2rpp)
   D-Galacturonate [periplasm] + H+ [periplasm] <-> D-Galacturonate [cytosol] + H+ [cytosol]
   Genes: WP_077813974.1

61. D-gluconate transport via proton symport, reversible (periplasm) (GLCNt2rpp)
   D-Gluconate [periplasm] + H+ [periplasm] <-> D-Gluconate [cytosol] + H+ [cytosol]
   Genes: WP_077812420.1

62. D-glucose transport in via proton symport (periplasm) (GLCt2pp)
   D-Glucose [periplasm] + H+ [periplasm] -> D-Glucose [cytosol] + H+ [cytosol]
   Genes: WP_077812401.1 or WP_077813319.1

63. D-glucuronate transport via proton symport, reversible (periplasm) (GLCURt2rpp)
   D-Glucuronate [periplasm] + H+ [periplasm] <-> D-Glucuronate [cytosol] + H+ [cytosol]
   Genes: WP_077813974.1

64. Glycine betaine transport via ABC system (periplasm) (GLYBabcpp)
   ATP [cytosol] + H2O [cytosol] + Glycine betaine [periplasm] -> ADP [cytosol] + Glycine betaine [cytosol] + H+ [cytosol] + Phosphate [cytosol]
   Genes: WP_077812213.1 and WP_077812214.1 and WP_077812215.1

65. Glycine betaine transport via proton symport (periplasm) (GLYBt2pp)
   Glycine betaine [periplasm] + H+ [periplasm] -> Glycine betaine [cytosol] + H+ [cytosol]
   Genes: WP_077814115.1

66. Glycerol transport via channel (periplasm) (GLYCtpp)
   Glycerol [cytosol] <-> Glycerol [periplasm]
   Genes: WP_077813221.1 (can also be spontaneous)

67. Glutathione export via ABC system (cytoplasm to periplasm) (GTHRDabc2pp)
   ATP [cytosol] + Reduced glutathione [cytosol] + H2O [cytosol] -> ADP [cytosol] + H+ [cytosol] + Phosphate [cytosol] + Reduced glutathione [periplasm]
   Genes: WP_077813226.1 and WP_077813227.1

68. L-gulonate transport (GULNLtpp)
   H+ [periplasm] + L-gulonate [periplasm] <-> H+ [cytosol] + L-gulonate [cytosol]

69. H2O transport via diffusion (periplasm) (H2Otpp)
   H2O [periplasm] <-> H2O [cytosol]
   Genes: none (spontaneous)

70. 3-hydroxycinnamic acid transport via proton symport, reversible (periplasm) (HCINNMt2rpp)
   3-hydroxycinnamic acid [periplasm] + H+ [periplasm] <-> 3-hydroxycinnamic acid [cytosol] + H+ [cytosol]
   Genes: WP_077813059.1

71. L-histidine transport via ABC system (periplasm) (HISabcpp), EC 3.6.3.21
   ATP [cytosol] + H2O [cytosol] + L-Histidine [periplasm] -> ADP [cytosol] + H+ [cytosol] + L-Histidine [cytosol] + Phosphate [cytosol]
   Genes: WP_077813076.1 and WP_077813077.1

72. L-histidine reversible transport via proton symport (periplasm) (HISt2rpp)
   H+ [periplasm] + L-Histidine [periplasm] <-> H+ [cytosol] + L-Histidine [cytosol]

73. L-homoserineserine efflux via proton symport (HOMt2pp)
   L-Homoserine [cytosol] + H+ [periplasm] -> H+ [cytosol] + L-Homoserine [periplasm]
   Genes: WP_077811683.1 or WP_077814513.1

74. ICITt kt (ICITt_kt)
   H+ [periplasm] + Isocitrate [periplasm] <-> H+ [cytosol] + Isocitrate [cytosol]
   Genes: WP_077814115.1

75. Isethionate transport via ABC system (periplasm) (ISETACabcpp)
   ATP [cytosol] + H2O [cytosol] + Isethionic acid [periplasm] -> ADP [cytosol] + H+ [cytosol] + Isethionic acid [cytosol] + Phosphate [cytosol]
   Genes: (WP_077811979.1 and WP_077814221.1 and WP_077814222.1) or (WP_077811979.1 and WP_077814222.1 and WP_077814223.1) or (WP_077811979.1 and WP_077814222.1 and WP_077814224.1)

76. KDO(2)-lipid IV A transport via ABC system (periplasm) (K2L4Aabcpp)
   ATP [cytosol] + H2O [cytosol] + KDO(2)-lipid IV(A) [cytosol] -> ADP [cytosol] + H+ [cytosol] + Phosphate [cytosol] + KDO(2)-lipid IV(A) [periplasm]
   Genes: WP_077812551.1

77. L-lysine transport via ABC system (periplasm) (LYSabcpp), EC 3.6.3.21
   ATP [cytosol] + H2O [cytosol] + L-Lysine [periplasm] -> ADP [cytosol] + H+ [cytosol] + L-Lysine [cytosol] + Phosphate [cytosol]
   Genes: WP_077813076.1 and WP_077813077.1

78. D-Malate transport via proton symport (2 H) (periplasm) (MALDt2_2pp)
   2 H+ [periplasm] + D-Malate [periplasm] -> 2 H+ [cytosol] + D-Malate [cytosol]
   Genes: WP_077811868.1

79. Malate transport via proton symport (2 H) (periplasm) (MALt2_2pp)
   2 H+ [periplasm] + L-Malate [periplasm] -> 2 H+ [cytosol] + L-Malate [cytosol]
   Genes: WP_077811868.1

80. Methanol reversible transport via diffusion (periplasm) (MEOHtrpp)
   Methanol [periplasm] <-> Methanol [cytosol]
   Genes: none (spontaneous)

81. Methanesulfonate transport via ABC system (periplasm) (MSO3abcpp)
   ATP [cytosol] + H2O [cytosol] + Methanesulfonate [periplasm] -> ADP [cytosol] + H+ [cytosol] + Methanesulfonate [cytosol] + Phosphate [cytosol]
   Genes: (WP_077811979.1 and WP_077814221.1 and WP_077814222.1) or (WP_077811979.1 and WP_077814222.1 and WP_077814223.1) or (WP_077811979.1 and WP_077814222.1 and WP_077814224.1)

82. Oxaloacetate transport via proton symport 2 H  periplasm (OAAt2_2pp)
   2 H+ [periplasm] + Oxaloacetate [periplasm] -> 2 H+ [cytosol] + Oxaloacetate [cytosol]
   Genes: WP_077811683.1 or WP_077811868.1

83. Orotate transport via proton symport (2 H) (periplasm) (OROTt2_2pp)
   2 H+ [periplasm] + Orotate [periplasm] -> 2 H+ [cytosol] + Orotate [cytosol]
   Genes: WP_077811868.1

84. Oxalate:Formate antiporter (periplasm) (OXFOt4pp)
   Formate [cytosol] + Oxalate [periplasm] <-> Oxalate [cytosol] + Formate [periplasm]

85. Phosphatidate transport via ABC system (n-C12:0, periplasm) (PA120abcpp)
   ATP [cytosol] + H2O [cytosol] + 1,2-didodecanoyl-sn-glycerol 3-phosphate [cytosol] -> ADP [cytosol] + H+ [cytosol] + Phosphate [cytosol] + 1,2-didodecanoyl-sn-glycerol 3-phosphate [periplasm]
   Genes: WP_077812551.1

86. Phosphatidate transport via ABC system (n-C14:0, periplasm) (PA140abcpp)
   ATP [cytosol] + H2O [cytosol] + 1,2-ditetradecanoyl-sn-glycerol 3-phosphate [cytosol] -> ADP [cytosol] + H+ [cytosol] + Phosphate [cytosol] + 1,2-ditetradecanoyl-sn-glycerol 3-phosphate [periplasm]
   Genes: WP_077812551.1

87. Phosphatidate transport via ABC system (n-C14:1, periplasm) (PA141abcpp)
   ATP [cytosol] + H2O [cytosol] + 1,2-ditetradec-7-enoyl-sn-glycerol 3-phosphate [cytosol] -> ADP [cytosol] + H+ [cytosol] + Phosphate [cytosol] + 1,2-ditetradec-7-enoyl-sn-glycerol 3-phosphate [periplasm]
   Genes: WP_077812551.1

88. Phosphatidate transport via ABC system (n-C16:0, periplasm) (PA160abcpp)
   ATP [cytosol] + H2O [cytosol] + 1,2-dihexadecanoyl-sn-glycerol 3-phosphate [cytosol] -> ADP [cytosol] + H+ [cytosol] + Phosphate [cytosol] + 1,2-dihexadecanoyl-sn-glycerol 3-phosphate [periplasm]
   Genes: WP_077812551.1

89. Phosphatidate transport via ABC system (n-C16:1, periplasm) (PA161abcpp)
   ATP [cytosol] + H2O [cytosol] + 1,2-dihexadec-9-enoyl-sn-glycerol 3-phosphate [cytosol] -> ADP [cytosol] + H+ [cytosol] + Phosphate [cytosol] + 1,2-dihexadec-9-enoyl-sn-glycerol 3-phosphate [periplasm]
   Genes: WP_077812551.1

90. Phosphatidate transport via ABC system (n-C18:0, periplasm) (PA180abcpp)
   ATP [cytosol] + H2O [cytosol] + 1,2-dioctadecanoyl-sn-glycerol 3-phosphate [cytosol] -> ADP [cytosol] + H+ [cytosol] + Phosphate [cytosol] + 1,2-dioctadecanoyl-sn-glycerol 3-phosphate [periplasm]
   Genes: WP_077812551.1

91. Phosphatidate transport via ABC system (n-C18:1, periplasm) (PA181abcpp)
   ATP [cytosol] + H2O [cytosol] + 1,2-dioctadec-11-enoyl-sn-glycerol 3-phosphate [cytosol] -> ADP [cytosol] + H+ [cytosol] + Phosphate [cytosol] + 1,2-dioctadec-11-enoyl-sn-glycerol 3-phosphate [periplasm]
   Genes: WP_077812551.1

92. Phenylacetic acid transport via sodium symport MSF (PACt3)
   Sodium [periplasm] + Phenylacetic acid [periplasm] <-> Sodium [cytosol] + Phenylacetic acid [cytosol]

93. Phosphatidylethanolamine transport via ABC system (n-C12:0, periplasm) (PE120abcpp)
   ATP [cytosol] + H2O [cytosol] + Phosphatidylethanolamine (didodecanoyl, n-C12:0) [cytosol] -> ADP [cytosol] + H+ [cytosol] + Phosphate [cytosol] + Phosphatidylethanolamine (didodecanoyl, n-C12:0) [periplasm]
   Genes: WP_077812551.1

94. Phosphatidylethanolamine transport via ABC system (n-C14:0, periplasm) (PE140abcpp)
   ATP [cytosol] + H2O [cytosol] + Phosphatidylethanolamine (ditetradecanoyl, n-C14:0) [cytosol] -> ADP [cytosol] + H+ [cytosol] + Phosphate [cytosol] + Phosphatidylethanolamine (ditetradecanoyl, n-C14:0) [periplasm]
   Genes: WP_077812551.1

95. Phosphatidylethanolamine transport via ABC system (n-C14:1, periplasm) (PE141abcpp)
   ATP [cytosol] + H2O [cytosol] + Phosphatidylethanolamine (ditetradec-7-enoyl, n-C14:1) [cytosol] -> ADP [cytosol] + H+ [cytosol] + Phosphate [cytosol] + Phosphatidylethanolamine (ditetradec-7-enoyl, n-C14:1) [periplasm]
   Genes: WP_077812551.1

96. Phosphatidylethanolamine transport via ABC system (n-C16:0, periplasm) (PE160abcpp)
   ATP [cytosol] + H2O [cytosol] + Phosphatidylethanolamine (dihexadecanoyl, n-C16:0) [cytosol] -> ADP [cytosol] + H+ [cytosol] + Phosphate [cytosol] + Phosphatidylethanolamine (dihexadecanoyl, n-C16:0) [periplasm]
   Genes: WP_077812551.1

97. Phosphatidylethanolamine transport via ABC system (n-C16:1, periplasm) (PE161abcpp)
   ATP [cytosol] + H2O [cytosol] + Phosphatidylethanolamine (dihexadec-9enoyl, n-C16:1) [cytosol] -> ADP [cytosol] + H+ [cytosol] + Phosphate [cytosol] + Phosphatidylethanolamine (dihexadec-9enoyl, n-C16:1) [periplasm]
   Genes: WP_077812551.1

98. Phosphatidylethanolamine transport via ABC system (n-C18:0, periplasm) (PE180abcpp)
   ATP [cytosol] + H2O [cytosol] + Phosphatidylethanolamine (dioctadecanoyl, n-C18:0) [cytosol] -> ADP [cytosol] + H+ [cytosol] + Phosphate [cytosol] + Phosphatidylethanolamine (dioctadecanoyl, n-C18:0) [periplasm]
   Genes: WP_077812551.1

99. Phosphatidylethanolamine transport via ABC system (n-C18:1, periplasm) (PE181abcpp)
   ATP [cytosol] + H2O [cytosol] + Phosphatidylethanolamine (dioctadec-11-enoyl, n-C18:1) [cytosol] -> ADP [cytosol] + H+ [cytosol] + Phosphate [cytosol] + Phosphatidylethanolamine (dioctadec-11-enoyl, n-C18:1) [periplasm]
   Genes: WP_077812551.1

100. Phosphatidylglycerol transport via ABC system (n-C12:0, periplasm) (PG120abcpp)
   ATP [cytosol] + H2O [cytosol] + Phosphatidylglycerol (didodecanoyl, n-C12:0) [cytosol] -> ADP [cytosol] + H+ [cytosol] + Phosphate [cytosol] + Phosphatidylglycerol (didodecanoyl, n-C12:0) [periplasm]
   Genes: WP_077812551.1

101. Phosphatidylglycerol transport via ABC system (n-C14:0, periplasm) (PG140abcpp)
   ATP [cytosol] + H2O [cytosol] + Phosphatidylglycerol (ditetradecanoyl, n-C14:0) [cytosol] -> ADP [cytosol] + H+ [cytosol] + Phosphate [cytosol] + Phosphatidylglycerol (ditetradecanoyl, n-C14:0) [periplasm]
   Genes: WP_077812551.1

102. Phosphatidylglycerol transport via ABC system (n-C14:1, periplasm) (PG141abcpp)
   ATP [cytosol] + H2O [cytosol] + Phosphatidylglycerol (ditetradec-7-enoyl, n-C14:1) [cytosol] -> ADP [cytosol] + H+ [cytosol] + Phosphate [cytosol] + Phosphatidylglycerol (ditetradec-7-enoyl, n-C14:1) [periplasm]
   Genes: WP_077812551.1

103. Phosphatidylglycerol transport via ABC system (n-C16:0, periplasm) (PG160abcpp)
   ATP [cytosol] + H2O [cytosol] + Phosphatidylglycerol (dihexadecanoyl, n-C16:0) [cytosol] -> ADP [cytosol] + H+ [cytosol] + Phosphate [cytosol] + Phosphatidylglycerol (dihexadecanoyl, n-C16:0) [periplasm]
   Genes: WP_077812551.1

104. Phosphatidylglycerol transport via ABC system (n-C16:1, periplasm) (PG161abcpp)
   ATP [cytosol] + H2O [cytosol] + Phosphatidylglycerol (dihexadec-9-enoyl, n-C16:1) [cytosol] -> ADP [cytosol] + H+ [cytosol] + Phosphate [cytosol] + Phosphatidylglycerol (dihexadec-9-enoyl, n-C16:1) [periplasm]
   Genes: WP_077812551.1

105. Phosphatidylglycerol transport via ABC system (n-C18:0, periplasm) (PG180abcpp)
   ATP [cytosol] + H2O [cytosol] + Phosphatidylglycerol (dioctadecanoyl, n-C18:0) [cytosol] -> ADP [cytosol] + H+ [cytosol] + Phosphate [cytosol] + Phosphatidylglycerol (dioctadecanoyl, n-C18:0) [periplasm]
   Genes: WP_077812551.1

106. Phosphatidylglycerol transport via ABC system (n-C18:1, periplasm) (PG181abcpp)
   ATP [cytosol] + H2O [cytosol] + Phosphatidylglycerol (dioctadec-11-enoyl, n-C18:1) [cytosol] -> ADP [cytosol] + H+ [cytosol] + Phosphate [cytosol] + Phosphatidylglycerol (dioctadec-11-enoyl, n-C18:1) [periplasm]
   Genes: WP_077812551.1

107. Phosphatidylglycerophosphate transport via ABC system (n-C12:0, periplasm) (PGP120abcpp)
   ATP [cytosol] + H2O [cytosol] + Phosphatidylglycerophosphate (didodecanoyl, n-C12:0) [cytosol] -> ADP [cytosol] + H+ [cytosol] + Phosphate [cytosol] + Phosphatidylglycerophosphate (didodecanoyl, n-C12:0) [periplasm]
   Genes: WP_077812551.1

108. Phosphatidylglycerophosphate transport via ABC system (n-C14:0, periplasm) (PGP140abcpp)
   ATP [cytosol] + H2O [cytosol] + Phosphatidylglycerophosphate (ditetradecanoyl, n-C14:0) [cytosol] -> ADP [cytosol] + H+ [cytosol] + Phosphate [cytosol] + Phosphatidylglycerophosphate (ditetradecanoyl, n-C14:0) [periplasm]
   Genes: WP_077812551.1

109. Phosphatidylglycerophosphate transport via ABC system (n-C14:1, periplasm) (PGP141abcpp)
   ATP [cytosol] + H2O [cytosol] + Phosphatidylglycerophosphate (ditetradec-7-enoyl, n-C14:1) [cytosol] -> ADP [cytosol] + H+ [cytosol] + Phosphate [cytosol] + Phosphatidylglycerophosphate (ditetradec-7-enoyl, n-C14:1) [periplasm]
   Genes: WP_077812551.1

110. Phosphatidylglycerophosphate transport via ABC system (n-C16:0, periplasm) (PGP160abcpp)
   ATP [cytosol] + H2O [cytosol] + Phosphatidylglycerophosphate (dihexadecanoyl, n-C16:0) [cytosol] -> ADP [cytosol] + H+ [cytosol] + Phosphate [cytosol] + Phosphatidylglycerophosphate (dihexadecanoyl, n-C16:0) [periplasm]
   Genes: WP_077812551.1

111. Phosphatidylglycerophosphate transport via ABC system (n-C16:1, periplasm) (PGP161abcpp)
   ATP [cytosol] + H2O [cytosol] + Phosphatidylglycerophosphate (dihexadec-9-enoyl, n-C16:1) [cytosol] -> ADP [cytosol] + H+ [cytosol] + Phosphate [cytosol] + Phosphatidylglycerophosphate (dihexadec-9-enoyl, n-C16:1) [periplasm]
   Genes: WP_077812551.1

112. Phosphatidylglycerophosphate transport via ABC system (n-C18:0, periplasm) (PGP180abcpp)
   ATP [cytosol] + H2O [cytosol] + Phosphatidylglycerophosphate (dioctadecanoyl, n-C18:0) [cytosol] -> ADP [cytosol] + H+ [cytosol] + Phosphate [cytosol] + Phosphatidylglycerophosphate (dioctadecanoyl, n-C18:0) [periplasm]
   Genes: WP_077812551.1

113. Phosphatidylglycerophosphate transport via ABC system (n-C18:1, periplasm) (PGP181abcpp)
   ATP [cytosol] + H2O [cytosol] + Phosphatidylglycerophosphate (dioctadec-11-enoyl, n-C18:1) [cytosol] -> ADP [cytosol] + H+ [cytosol] + Phosphate [cytosol] + Phosphatidylglycerophosphate (dioctadec-11-enoyl, n-C18:1) [periplasm]
   Genes: WP_077812551.1

114. L-phenylalanine reversible transport via proton symport (periplasm) (PHEt2rpp)
   H+ [periplasm] + L-Phenylalanine [periplasm] <-> H+ [cytosol] + L-Phenylalanine [cytosol]
   Genes: WP_077813668.1

115. Na+/Propionate symporter (periplasm) (PPAt4pp)
   Sodium [periplasm] + Propionate (n-C3:0) [periplasm] -> Sodium [cytosol] + Propionate (n-C3:0) [cytosol]

116. L-proline transport via ABC system (periplasm) (PROabcpp)
   ATP [cytosol] + H2O [cytosol] + L-Proline [periplasm] -> ADP [cytosol] + H+ [cytosol] + Phosphate [cytosol] + L-Proline [cytosol]
   Genes: WP_077812213.1 and WP_077812214.1 and WP_077812215.1

117. L-proline reversible transport via proton symport (periplasm) (PROt2rpp)
   H+ [periplasm] + L-Proline [periplasm] <-> H+ [cytosol] + L-Proline [cytosol]
   Genes: WP_077812403.1 or WP_077814115.1

118. Putrescine transport via ABC system (periplasm) (PTRCabcpp), EC 3.6.3.31
   ATP [cytosol] + H2O [cytosol] + Putrescine [periplasm] -> ADP [cytosol] + H+ [cytosol] + Phosphate [cytosol] + Putrescine [cytosol]
   Genes: WP_077814215.1 or (WP_077811685.1 and WP_077811686.1 and WP_077814184.1 and WP_077814185.1)

119. Sulfite transport via ABC system (periplasm) (SO3abcpp)
   ATP [cytosol] + H2O [cytosol] + Sulfite [periplasm] -> ADP [cytosol] + H+ [cytosol] + Phosphate [cytosol] + Sulfite [cytosol]
   Genes: WP_077812425.1 and WP_077812426.1 and WP_077812427.1 and WP_077812428.1

120. Sulfoacetate transport via ABC system (periplasm) (SULFACabcpp)
   ATP [cytosol] + H2O [cytosol] + Sulfoacetate [periplasm] -> ADP [cytosol] + H+ [cytosol] + Phosphate [cytosol] + Sulfoacetate [cytosol]
   Genes: (WP_077811979.1 and WP_077814221.1 and WP_077814222.1) or (WP_077811979.1 and WP_077814222.1 and WP_077814223.1)

121. D Tartrate facilitated transport periplasm (TARTRDtpp)
   D-tartrate [periplasm] <-> D-tartrate [cytosol]

122. Taurine transport via ABC system (periplasm) (TAURabcpp), EC 3.6.3.36
   ATP [cytosol] + H2O [cytosol] + Taurine [periplasm] -> ADP [cytosol] + H+ [cytosol] + Phosphate [cytosol] + Taurine [cytosol]
   Genes: WP_077811979.1 and WP_077814222.1 and WP_077814224.1

123. L-tyrosine reversible transport via proton symport (periplasm) (TYRt2rpp)
   H+ [periplasm] + L-Tyrosine [periplasm] <-> H+ [cytosol] + L-Tyrosine [cytosol]
   Genes: WP_077813668.1

124. Urea transport via facilitate diffusion (periplasm) (UREAtpp)
   Urea [periplasm] <-> Urea [cytosol]

125. Uridine transport in via proton symport (periplasm) (URIt2pp)
   H+ [periplasm] + Uridine [periplasm] <-> H+ [cytosol] + Uridine [cytosol]

126. 4-aminobutyrate transport in via proton symport (periplasm) (ABUTt2pp)
   4-Aminobutanoate [periplasm] + H+ [periplasm] -> 4-Aminobutanoate [cytosol] + H+ [cytosol]
   Genes: WP_077812832.1

127. 4-aminobutyrate/glutamate antiport (periplasm) (GLUABUTt7pp)
   4-Aminobutanoate [cytosol] + L-Glutamate [periplasm] <-> L-Glutamate [cytosol] + 4-Aminobutanoate [periplasm]

128. L-arabinose transport via proton symport (periplasm) (ARBt2rpp)
   L-Arabinose [periplasm] + H+ [periplasm] <-> L-Arabinose [cytosol] + H+ [cytosol]
   Genes: WP_077812401.1

129. L-arabinose transport via proton antiport (periplasm) (ARBt3ipp)
   L-Arabinose [cytosol] + H+ [periplasm] -> H+ [cytosol] + L-Arabinose [periplasm]
   Genes: WP_077812384.1 or WP_077813259.1

130. L-cysteine export via ABC system (cytoplasm to periplasm) (CYSabc2pp), EC 3.6.3.21
   ATP [cytosol] + L-Cysteine [cytosol] + H2O [cytosol] -> ADP [cytosol] + H+ [cytosol] + Phosphate [cytosol] + L-Cysteine [periplasm]
   Genes: WP_077813226.1 and WP_077813227.1

131. L-cysteine uptake via ABC system (periplasm) (CYSabcpp), EC 3.6.3.21
   ATP [cytosol] + H2O [cytosol] + L-Cysteine [periplasm] -> ADP [cytosol] + L-Cysteine [cytosol] + H+ [cytosol] + Phosphate [cytosol]

132. D-arabinose transport via proton symport (periplasm) (DARBt2rpp)
   H+ [periplasm] + D Arabinose [periplasm] -> H+ [cytosol] + D Arabinose [cytosol]
   Genes: WP_077812401.1

133. D-arabinose transport via proton antiport (periplasm) (DARBt3ipp)
   H+ [periplasm] + D Arabinose [cytosol] -> H+ [cytosol] + D Arabinose [periplasm]
   Genes: WP_077813259.1

134. Indole transport via proton symport, irreversible (periplasm) (INDOLEt2pp)
   H+ [cytosol] + Indole [cytosol] -> H+ [periplasm] + Indole [periplasm]
   Genes: WP_077814354.1 or (WP_077812971.1 and WP_077814354.1) or (WP_077812971.1 and WP_077814289.1 and WP_077814354.1)

135. Indole transport via proton symport, reversible (periplasm) (INDOLEt2rpp)
   H+ [periplasm] + Indole [periplasm] <-> H+ [cytosol] + Indole [cytosol]

136. Lactose transport via proton aniport (periplasm) (LCTSt3ipp)
   Lactose [cytosol] + H+ [periplasm] -> H+ [cytosol] + Lactose [periplasm]
   Genes: WP_077812384.1 or WP_077813259.1

137. Lactose transport via proton symport (periplasm) (LCTStpp)
   H+ [periplasm] + Lactose [periplasm] <-> H+ [cytosol] + Lactose [cytosol]

138. Melibiose transport in via symport (periplasm) (MELIBt2pp)
   H+ [periplasm] + Melibiose [periplasm] -> H+ [cytosol] + Melibiose [cytosol]

139. Melibiose transport in via antiport (periplasm) (MELIBt3ipp)
   Melibiose [cytosol] + H+ [periplasm] -> H+ [cytosol] + Melibiose [periplasm]
   Genes: WP_077812384.1 or WP_077813259.1

140. Spermidine transport via ABC system (periplasm) (SPMDabcpp), EC 3.6.3.31
   ATP [cytosol] + H2O [cytosol] + Spermidine [periplasm] -> ADP [cytosol] + H+ [cytosol] + Phosphate [cytosol] + Spermidine [cytosol]
   Genes: WP_077811685.1 and WP_077811686.1 and WP_077814184.1 and WP_077814185.1

141. Spermidine transport out via proton antiport (periplasm) (SPMDt3pp)
   Spermidine [cytosol] + H+ [periplasm] -> H+ [cytosol] + Spermidine [periplasm]

142. Succinate transport via proton symport (2 H) (periplasm) (SUCCt2_2pp)
   2 H+ [periplasm] + Succinate [periplasm] -> 2 H+ [cytosol] + Succinate [cytosol]
   Genes: WP_077811868.1

143. Succinate transport out via proton antiport (periplasm) (SUCCt3pp)
   Succinate [cytosol] + H+ [periplasm] -> H+ [cytosol] + Succinate [periplasm]

144. L-threonine efflux transport via proton antiport (periplasm) (THRt2pp)
   L-Threonine [cytosol] + H+ [periplasm] -> H+ [cytosol] + L-Threonine [periplasm]
   Genes: WP_077811683.1

145. L-threonine  via sodium symport (periplasm) (THRt4pp)
   Sodium [periplasm] + L-Threonine [periplasm] -> Sodium [cytosol] + L-Threonine [cytosol]

Genes: WP_077813221.1, WP_077812717.1, WP_077813817.1, WP_077812832.1, WP_077811868.1, WP_077811842.1, WP_077813290.1, WP_077812401.1, WP_077812384.1, WP_077813259.1, WP_077813076.1, WP_077813077.1, WP_077812218.1, WP_077811979.1, WP_077814221.1, WP_077814222.1, WP_077814223.1, WP_077814115.1, WP_077812403.1, WP_077812425.1, WP_077812426.1, WP_077812427.1, WP_077812428.1, WP_077813226.1, WP_077813227.1, WP_077814224.1, WP_077813896.1, WP_077813830.1, WP_077813974.1, WP_077812420.1, WP_077813319.1, WP_077812213.1, WP_077812214.1, WP_077812215.1, WP_077813059.1, WP_077811683.1, WP_077814513.1, WP_077814354.1, WP_077812971.1, WP_077814289.1, WP_077812551.1, WP_077813668.1, WP_077814215.1, WP_077811685.1, WP_077811686.1, WP_077814184.1, WP_077814185.1